Heme O biosynthesis in Psychrosphaera haliotis

Class: Porphyrin-containing compound metabolism. Proteins placed by automatic annotation (unreviewed entries).

Sub-pathway: heme O from protoheme
Step 1 of 1: heme o synthase (EC 2.5.1.141). Genes: cyoE (GNP35_13890, A0A6N8FE76)
  heme b + (2E,6E)-farnesyl diphosphate + H2O = Fe(II)-heme o + diphosphate [RHEA:28070]
